Thiamine biosynthesis in Indioceanicola profundi SCSIO 08040

Genome GCF_003568845.1 (Alphaproteobacteria); 6 of 11 orthologous groups present.

- ThiC, 4-amino-2-methyl-5-hydroxymethylpyrimidine (HMP) synthase ThiC (COG0422; EC 4.1.99.17): DOL89_RS07925 (WP_119680315.1, 621 aa)
  5-amino-1-(5-phospho-beta-D-ribosyl)imidazole + S-adenosyl-L-methionine = 4-amino-2-methyl-5-(phosphooxymethyl)pyrimidine + CO + 5'-deoxyadenosine + formate + L-methionine + 3 H(+)
- ThiD, Hydroxymethylpyrimidine/phosphomethylpyrimidine kinase (COG0351; EC 2.7.1.49;EC 2.7.4.7): DOL89_RS08070 (WP_119678679.1, 266 aa)
  4-amino-5-hydroxymethyl-2-methylpyrimidine + ATP = 4-amino-2-methyl-5-(phosphooxymethyl)pyrimidine + ADP + H(+); 4-amino-2-methyl-5-(phosphooxymethyl)pyrimidine + ATP = 4-amino-2-methyl-5-(diphosphooxymethyl)pyrimidine + ADP
- ThiS, Sulfur carrier protein ThiS (COG2104): DOL89_RS13675 (WP_119679649.1, 66 aa)
- ThiE, Thiamine monophosphate synthase (COG0352; EC 2.5.1.3): DOL89_RS02200 (WP_119677678.1, 210 aa), DOL89_RS13665 (WP_205574587.1, 213 aa)
  (1) 2-[(2R,5Z)-2-carboxy-4-methylthiazol-5(2H)-ylidene]ethyl phosphate + 4-amino-2-methyl-5-(diphosphooxymethyl)pyrimidine + 2 H(+) = thiamine phosphate + CO2 + diphosphate. (2) 2-(2-carboxy-4-methylthiazol-5-yl)ethyl phosphate + 4-amino-2-methyl-5-(diphosphooxymethyl)pyrimidine + 2 H(+) = thiamine phosphate + CO2 + diphosphate. (3) 4-methyl-5-(2-phosphooxyethyl)-thiazole + 4-amino-2-methyl-5-(diphosphooxymethyl)pyrimidine + H(+) = thiamine phosphate + diphosphate
- ThiG, Thiazole synthase ThiGH, ThiG subunit (COG2022; EC 2.8.1.10): DOL89_RS13670 (WP_119679648.1, 260 aa)
  [ThiS sulfur-carrier protein]-C-terminal-Gly-aminoethanethioate + 2-iminoacetate + 1-deoxy-D-xylulose 5-phosphate = [ThiS sulfur-carrier protein]-C-terminal Gly-Gly + 2-[(2R,5Z)-2-carboxy-4-methylthiazol-5(2H)-ylidene]ethyl phosphate + 2 H2O + H(+)
- ThiL, Thiamine monophosphate kinase (COG0611; EC 2.7.4.16): DOL89_RS07555 (WP_119678584.1, 344 aa)
  thiamine phosphate + ATP = thiamine diphosphate + ADP
Not found in this genome: ThiI (COG0301), ThiH (COG1060), ThiM (COG2145), ThiN (COG1564), ThiR (COG1992)
